Organism: Buttiauxella noackiae ATCC 51607. Proteins placed by automatic annotation (unreviewed entries).

Member: D-alanine--D-alanine ligase (EC 6.3.2.4). Genes: ddl (M979_4219, A0A1B7HGL2), ddl (M979_0056, A0A1B7I1F6)
  2 D-alanine + ATP = D-alanyl-D-alanine + ADP + phosphate + H(+) [RHEA:11224]
Member: UDP-N-acetylmuramate dehydrogenase (EC 1.3.1.98). Genes: murB (M979_3735, A0A1B7HI47)
  UDP-N-acetyl-alpha-D-muramate + NADP(+) = UDP-N-acetyl-3-O-(1-carboxyvinyl)-alpha-D-glucosamine + NADPH + H(+) [RHEA:12248]
Member: glutamate racemase (EC 5.1.1.3). Genes: murI (M979_3647, A0A1B7HIE8)
  L-glutamate = D-glutamate [RHEA:12813]
Member: UDP-N-acetylmuramoyl-L-alanine--D-glutamate ligase (EC 6.3.2.9). Genes: murD (M979_4215, A0A1B7HGM0)
  UDP-N-acetyl-alpha-D-muramoyl-L-alanine + D-glutamate + ATP = UDP-N-acetyl-alpha-D-muramoyl-L-alanyl-D-glutamate + ADP + phosphate + H(+) [RHEA:16429]
Member: UDP-N-acetylglucosamine 1-carboxyvinyltransferase (EC 2.5.1.7). Genes: murA (M979_3027, A0A1B7HKK9)
  phosphoenolpyruvate + UDP-N-acetyl-alpha-D-glucosamine = UDP-N-acetyl-3-O-(1-carboxyvinyl)-alpha-D-glucosamine + phosphate [RHEA:18681]
Member: UDP-N-acetylmuramate--L-alanine ligase (EC 6.3.2.8). Genes: murC (M979_4218, A0A1B7HGJ4)
  UDP-N-acetyl-alpha-D-muramate + L-alanine + ATP = UDP-N-acetyl-alpha-D-muramoyl-L-alanine + ADP + phosphate + H(+) [RHEA:23372]
Member: UDP-N-acetylmuramoyl-L-alanyl-D-glutamate--2,6-diaminopimelate ligase (EC 6.3.2.13). Genes: murE (M979_4212, A0A1B7HGR1)
  UDP-N-acetyl-alpha-D-muramoyl-L-alanyl-D-glutamate + meso-2,6-diaminopimelate + ATP = UDP-N-acetyl-alpha-D-muramoyl-L-alanyl-gamma-D-glutamyl-meso-2,6-diaminopimelate + ADP + phosphate + H(+) [RHEA:23676]
Member: peptidoglycan glycosyltransferase (EC 2.4.99.28). Genes: ftsW (M979_4216, A0A1B7HGI8), M979_4267 (A0A1B7HGV5), M979_3185 (A0A1B7HJF6), mtgA (M979_3045, A0A1B7HKU0), M979_2397 (A0A1B7HMQ9), mrdB (M979_0384, A0A1B7HZL1)
  [GlcNAc-(1->4)-Mur2Ac(oyl-L-Ala-gamma-D-Glu-L-Lys-D-Ala-D-Ala)](n)-di-trans,octa-cis-undecaprenyl diphosphate + beta-D-GlcNAc-(1->4)-Mur2Ac(oyl-L-Ala-gamma-D-Glu-L-Lys-D-Ala-D-Ala)-di-trans,octa-cis-undecaprenyl diphosphate = [GlcNAc-(1->4)-Mur2Ac(oyl-L-Ala-gamma-D-Glu-L-Lys-D-Ala-D-Ala)](n+1)-di-trans,octa-cis-undecaprenyl diphosphate + di-trans,octa-cis-undecaprenyl diphosphate + H(+) [RHEA:23708]
Member: UDP-N-acetylmuramoyl-tripeptide--D-alanyl-D-alanine ligase (EC 6.3.2.10). Genes: murF (M979_4213, A0A1B7HGH9)
  D-alanyl-D-alanine + UDP-N-acetyl-alpha-D-muramoyl-L-alanyl-gamma-D-glutamyl-meso-2,6-diaminopimelate + ATP = UDP-N-acetyl-alpha-D-muramoyl-L-alanyl-gamma-D-glutamyl-meso-2,6-diaminopimeloyl-D-alanyl-D-alanine + ADP + phosphate + H(+) [RHEA:28374]
Member: phospho-N-acetylmuramoyl-pentapeptide-transferase (EC 2.7.8.13). Genes: mraY (M979_4214, A0A1B7HGJ7)
  UDP-N-acetyl-alpha-D-muramoyl-L-alanyl-gamma-D-glutamyl-meso-2,6-diaminopimeloyl-D-alanyl-D-alanine + di-trans,octa-cis-undecaprenyl phosphate = di-trans,octa-cis-undecaprenyl diphospho-N-acetyl-alpha-D-muramoyl-L-alanyl-D-glutamyl-meso-2,6-diaminopimeloyl-D-alanyl-D-alanine + UMP [RHEA:28386]
Member: undecaprenyldiphospho-muramoylpentapeptide beta-N-acetylglucosaminyltransferase (EC 2.4.1.227). Genes: murG (M979_4217, A0A1B7HGR6)
  di-trans,octa-cis-undecaprenyl diphospho-N-acetyl-alpha-D-muramoyl-L-alanyl-D-glutamyl-meso-2,6-diaminopimeloyl-D-alanyl-D-alanine + UDP-N-acetyl-alpha-D-glucosamine = di-trans,octa-cis-undecaprenyl diphospho-[N-acetyl-alpha-D-glucosaminyl-(1->4)]-N-acetyl-alpha-D-muramoyl-L-alanyl-D-glutamyl-meso-2,6-diaminopimeloyl-D-alanyl-D-alanine + UDP + H(+) [RHEA:31227]
Other members. Genes: ftsI (M979_4211, A0A1B7HGI4), M979_2073 (A0A1B7HPL6), M979_2091 (A0A1B7HPT7), M979_1959 (A0A1B7HQP8), ftsI (M979_1627, A0A1B7HT35), M979_1833 (A0A1B7HTL2), M979_0973 (A0A1B7HX45), M979_0816 (A0A1B7HXV7), murJ (M979_0767, A0A1B7HY32), M979_0628 (A0A1B7HYX9), M979_0382 (A0A1B7HZK9), mrdA (M979_0385, A0A1B7HZL4), M979_0027 (A0A1B7I1C8)

Pathway: peptidoglycan biosynthesis (cell wall biogenesis) in Buttiauxella noackiae ATCC 51607.
